Organism: Colwellia chukchiensis. Proteins placed by automatic annotation (unreviewed entries).

Sub-pathway: isopentenyl diphosphate from 1-deoxy-D-xylulose 5-phosphate
Step 1 of 6: 1-deoxy-D-xylulose-5-phosphate reductoisomerase (EC 1.1.1.267). Genes: dxr (SAMN05216262_10345, A0A1H7K825)
  2-C-methyl-D-erythritol 4-phosphate + NADP(+) = 1-deoxy-D-xylulose 5-phosphate + NADPH + H(+) [RHEA:13717]
Step 2 of 6: 2-C-methyl-D-erythritol 4-phosphate cytidylyltransferase (EC 2.7.7.60). Genes: ispD (SAMN05216262_13010, A0A1H7TZD1)
  2-C-methyl-D-erythritol 4-phosphate + CTP + H(+) = 4-CDP-2-C-methyl-D-erythritol + diphosphate [RHEA:13429]
Step 3 of 6: 4-(cytidine 5'-diphospho)-2-C-methyl-D-erythritol kinase (EC 2.7.1.148). Genes: ispE (SAMN05216262_101158, A0A1H7GGF5)
  4-CDP-2-C-methyl-D-erythritol + ATP = 4-CDP-2-C-methyl-D-erythritol 2-phosphate + ADP + H(+) [RHEA:18437]
Step 4 of 6: 2-C-methyl-D-erythritol 2,4-cyclodiphosphate synthase (EC 4.6.1.12). Genes: ispF (SAMN05216262_13011, A0A1H7TXS9)
  4-CDP-2-C-methyl-D-erythritol 2-phosphate = 2-C-methyl-D-erythritol 2,4-cyclic diphosphate + CMP [RHEA:23864]
Step 5 of 6: (E)-4-hydroxy-3-methylbut-2-enyl-diphosphate synthase (flavodoxin) (EC 1.17.7.3). Genes: ispG (SAMN05216262_102227, A0A1H7JJ84)
  (2E)-4-hydroxy-3-methylbut-2-enyl diphosphate + oxidized [flavodoxin] + H2O + 2 H(+) = 2-C-methyl-D-erythritol 2,4-cyclic diphosphate + reduced [flavodoxin] [RHEA:43604]
Step 6 of 6: 4-hydroxy-3-methylbut-2-enyl diphosphate reductase (EC 1.17.7.4). Genes: ispH (SAMN05216262_10118, A0A1H7FWI2)
  dimethylallyl diphosphate + 2 oxidized [2Fe-2S]-[ferredoxin] + H2O = (2E)-4-hydroxy-3-methylbut-2-enyl diphosphate + 2 reduced [2Fe-2S]-[ferredoxin] + 2 H(+) [RHEA:24825]
  isopentenyl diphosphate + 2 oxidized [2Fe-2S]-[ferredoxin] + H2O = (2E)-4-hydroxy-3-methylbut-2-enyl diphosphate + 2 reduced [2Fe-2S]-[ferredoxin] + 2 H(+) [RHEA:24488]

Pathway: isopentenyl diphosphate biosynthesis via DXP pathway (isoprenoid biosynthesis) in Colwellia chukchiensis.
